A KEGG organism pathway
Organism: Candidatus Cytomitobacter indipagum (Prokaryotes > Bacteria > Alphaproteobacteria > Cytomitobacter)
Genes are placed on KEGG's reference pathway by orthology. The organism may not use every step.
Only part of this genome's gene assignments is listed here.

Reactions
CDP-diacylglycerol => Phosphatidylserine. CDP-diacylglycerol + L-Serine <=> CMP + Phosphatidylserine (R01800, EC 2.7.8.8). Catalysed by CDP-diacylglycerol---serine O-phosphatidyltransferase: pssA (FZC35_01580).
sn-Glycerol 3-phosphate => 1-Acyl-sn-glycerol 3-phosphate. Acyl phosphate + sn-Glycerol 3-phosphate <=> 1-Acyl-sn-glycerol 3-phosphate + Orthophosphate (R12241, EC 2.3.1.275). Catalysed by acyl phosphate:glycerol-3-phosphate acyltransferase: FZC35_01150.
CDP-diacylglycerol => Phosphatidylglycerophosphate. CDP-diacylglycerol + sn-Glycerol 3-phosphate <=> CMP + Phosphatidylglycerophosphate (R01801, EC 2.7.8.5). Catalysed by CDP-diacylglycerol---glycerol-3-phosphate 3-phosphatidyltransferase: pgsA (FZC35_00905).

Name of this pathway: Glycerophospholipid metabolism - Candidatus Cytomitobacter indipagum
KEGG pathway cip00564
Class: Metabolism > Lipid metabolism

Modules complete in this genome
Phosphatidylethanolamine (PE) biosynthesis, PA => PS => PE (M00093)
